# Vancomycin resistance - Candidatus Filomicrobium marinum Y
KEGG pathway fiy01502
Organism: Candidatus Filomicrobium marinum Y (Prokaryotes > Bacteria > Alphaproteobacteria > Filomicrobium)
The steps and any description are KEGG's general ones. This genome's genes are matched to them by orthology.
Class: Human Diseases > Drug resistance: antimicrobial

Genes
ddlB (BN1229_v1_3976): D-alanine:D-alanine ligase [K01921; EC 6.3.2.4]
BN1229_v1_4052: conserved protein of unknown function [K01921; EC 6.3.2.4]
alr (BN1229_v1_3151): Alanine racemase [K01775; EC 5.1.1.1]
BN1229_v1_3969: UDP-N-acetylmuramoyl-tripeptide--D-alanyl-D-alanine ligase [K01929; EC 6.3.2.10]
mraY (BN1229_v1_3970): phospho-N-acetylmuramoyl-pentapeptide transferase [K01000; EC 2.7.8.13]
murG (BN1229_v1_3973): UDP-N-acetylglucosamine--N-acetylmuramyl-(pentapeptide) pyrophosphoryl-undecaprenol N-acetylglucosamine transferase [K02563; EC 2.4.1.227]
